Thiamine diphosphate biosynthesis in Marinoscillum furvescens DSM 4134

Class: Cofactor biosynthesis. Proteins placed by automatic annotation (unreviewed entries).

Sub-pathway: thiamine phosphate from 4-amino-2-methyl-5-diphosphomethylpyrimidine and 4-methyl-5-(2-phosphoethyl)-thiazole
Step 1 of 1: thiamine phosphate synthase (EC 2.5.1.3). Genes: thiE (C7460_103299, A0A3D9L7B9)
  4-methyl-5-(2-phosphooxyethyl)-thiazole + 4-amino-2-methyl-5-(diphosphooxymethyl)pyrimidine + H(+) = thiamine phosphate + diphosphate [RHEA:22328]
  2-(2-carboxy-4-methylthiazol-5-yl)ethyl phosphate + 4-amino-2-methyl-5-(diphosphooxymethyl)pyrimidine + 2 H(+) = thiamine phosphate + CO2 + diphosphate [RHEA:47848]
  2-[(2R,5Z)-2-carboxy-4-methylthiazol-5(2H)-ylidene]ethyl phosphate + 4-amino-2-methyl-5-(diphosphooxymethyl)pyrimidine + 2 H(+) = thiamine phosphate + CO2 + diphosphate [RHEA:47844]

Sub-pathway: thiamine diphosphate from thiamine phosphate
Step 1 of 1: thiamine-phosphate kinase (EC 2.7.4.16). Genes: thiL (C7460_10411, A0A3D9L4T7)
  thiamine phosphate + ATP = thiamine diphosphate + ADP [RHEA:15913]

Not placed at a step:
Member: phosphomethylpyrimidine synthase (EC 4.1.99.17). Genes: thiC (C7460_103296, A0A3D9L6J6)
  5-amino-1-(5-phospho-beta-D-ribosyl)imidazole + S-adenosyl-L-methionine = 4-amino-2-methyl-5-(phosphooxymethyl)pyrimidine + CO + 5'-deoxyadenosine + formate + L-methionine + 3 H(+) [RHEA:24840]
Member: thiazole synthase (EC 2.8.1.10). Genes: thiG (C7460_103300, A0A3D9L9P0)
  [ThiS sulfur-carrier protein]-C-terminal-Gly-aminoethanethioate + 2-iminoacetate + 1-deoxy-D-xylulose 5-phosphate = [ThiS sulfur-carrier protein]-C-terminal Gly-Gly + 2-[(2R,5Z)-2-carboxy-4-methylthiazol-5(2H)-ylidene]ethyl phosphate + 2 H2O + H(+) [RHEA:26297]
